# Novobiocin biosynthesis - Lentisphaerota bacterium zth2
KEGG pathway lbv00401
Organism: Lentisphaerota bacterium zth2 (Prokaryotes > Bacteria > Lentisphaerota > unclassified Lentisphaerota)
Projected from a reference pathway through KEGG orthologs, so not all of it need apply to this organism.
Only part of this genome's gene assignments is listed here.
Class: Metabolism > Biosynthesis of other secondary metabolites

Reactions
- L-Tyrosine <=> 3-(4-Hydroxyphenyl)pyruvate. L-Tyrosine + 2-Oxoglutarate <=> 3-(4-Hydroxyphenyl)pyruvate + L-Glutamate (R00734, EC 2.6.1.9). Catalysed by histidinol-phosphate aminotransferase: JYG24_11595.
